One subsystem of EMBL GEMs Loktanella salsilacus DSM 16199, a genome-scale metabolic model of Loktanella salsilacus DSM 16199: 17 reactions and 27 genes.
The model file names no subsystems; reactions are grouped by the subsystem or pathway that their identifiers have in BiGG, VMH, KEGG or MetaCyc, so a group may be only a fragment of its pathway.

1. Cytochrome oxidase bd (ubiquinol-8: 2 protons) (periplasm)
   2 H+ [cytosol] + 0.5 O2 [cytosol] + Ubiquinol-8 [cytosol] → H2O [cytosol] + Ubiquinone-8 [cytosol] + 2 H+ [periplasm]
   Genes: cydB and KBW81_RS13800

2. Cytochrome oxidase bo3 (ubiquinol-8: 2.5 protons)
   2.5 H+ [cytosol] + 0.5 O2 [cytosol] + Ubiquinol-8 [cytosol] → H2O [cytosol] + Ubiquinone-8 [cytosol] + 2.5 H+ [extracellular space]
   Genes: cyoD and cyoC and WP_090189071.1 and WP_090189073.1

3. Cytochrome oxidase bo3 (ubiquinol-8: 4 protons) (periplasm)
   4 H+ [cytosol] + 0.5 O2 [cytosol] + Ubiquinol-8 [cytosol] → H2O [cytosol] + Ubiquinone-8 [cytosol] + 4 H+ [periplasm]
   Genes: cyoD and cyoC and WP_090189071.1 and WP_090189073.1

4. Formate dehydrogenase (quinone-8: 2 protons), EC 1.2.2.1
   Formate [cytosol] + 3 H+ [cytosol] + Ubiquinone-8 [cytosol] → CO2 [cytosol] + Ubiquinol-8 [cytosol] + 2 H+ [extracellular space]
   Genes: WP_090184708.1

5. Glycerol-3-phosphate dehydrogenase (ubiquinone-8)
   Glycerol 3-phosphate + Ubiquinone-8 → Dihydroxyacetone phosphate + Ubiquinol-8  (cytosol)
   Genes: WP_090185917.1

6. Glucose dehydrogenase (ubiquinone-8 as acceptor) (periplasm)
   Ubiquinone-8 [cytosol] + D-Glucose [periplasm] + H2O [periplasm] → Ubiquinol-8 [cytosol] + D-Gluconate [periplasm] + H+ [periplasm]
   Genes: WP_090188778.1 or WP_090192040.1

7. L-Lactate dehydrogenase (ubiquinone), EC 1.1.2.3
   L-Lactate + Ubiquinone-8 → Pyruvate + Ubiquinol-8  (cytosol)
   Genes: WP_090187899.1 or WP_090191433.1

8. L-Lactate dehydrogenase (menaquinone), EC 1.1.2.3
   L-Lactate + Menaquinone 8 → Menaquinol 8 + Pyruvate  (cytosol)
   Genes: WP_090187899.1 or WP_090191433.1

9. NADPH Quinone Reductase (Ubiquinone-8)
   H+ + NADPH + Ubiquinone-8 → NADP+ + Ubiquinol-8  (cytosol)
   Genes: WP_090192156.1

10. NAD transhydrogenase, EC 1.6.1.3
   NAD+ + NADPH → NADH + NADP+  (cytosol)
   Genes: WP_090191255.1 and KBW81_RS09590

11. Nitrite Reductase (NADH), EC 1.7.1.4
   5 H+ + 3 NADH + Nitrite → 2 H2O + 3 NAD+ + Ammonium  (cytosol)
   Genes: nirD and WP_090184225.1

12. QRr
   H+ + NADPH + Ubiquinone → NADP+ + Ubiquinol  (cytosol)
   Genes: WP_090190614.1

13. NAD(P) transhydrogenase, EC 1.6.1.1
   NADH [cytosol] + NADP+ [cytosol] + 2 H+ [extracellular space] → 2 H+ [cytosol] + NAD+ [cytosol] + NADPH [cytosol]
   Genes: WP_090191255.1 and KBW81_RS09590

14. NAD(P) transhydrogenase (periplasm), EC 1.6.1.1
   NADH [cytosol] + NADP+ [cytosol] + 2 H+ [periplasm] → 2 H+ [cytosol] + NAD+ [cytosol] + NADPH [cytosol]
   Genes: WP_090191255.1 and KBW81_RS09590

15. Thioredoxin reductase (NADPH), EC 1.8.1.9
   H+ + NADPH + Oxidized thioredoxin → NADP+ + Reduced thioredoxin  (cytosol)
   Genes: KBW81_RS16125 or trxC or WP_090190457.1 or WP_090190763.1 or (trxA and WP_090190457.1) or (trxC and WP_090190457.1)

16. CYO1a
   2 H+ [cytosol] + 2 Ferricytochrome c [cytosol] + Ubiquinol [cytosol] → 2 H+ [extracellular space] + 2 Ferrocytochrome c C42H53FeN8O6S2 [cytosol] + Ubiquinone [cytosol]

17. CYO1b
   0.5 O2 + 2 Ferrocytochrome c C42H53FeN8O6S2 → H2O + 2 Ferricytochrome c  (cytosol)
   Genes: WP_090185743.1 and WP_090185750.1 and KBW81_RS13425 and ctaD

Subsystem: Oxidative Phosphorylation